Galactose metabolism in Levilactobacillus hammesii DSM 16381

Class: Carbohydrate metabolism. Proteins placed by automatic annotation (unreviewed entries).

Member: galactokinase (EC 2.7.1.6). Genes: galK (FD28_GL001347, A0A0R1UJP5)
  alpha-D-galactose + ATP = alpha-D-galactose 1-phosphate + ADP + H(+) [RHEA:13553]
Member: UDP-glucose--hexose-1-phosphate uridylyltransferase (EC 2.7.7.12). Genes: galT (FD28_GL001350, A0A0R1UJK6)
  alpha-D-galactose 1-phosphate + UDP-alpha-D-glucose = alpha-D-glucose 1-phosphate + UDP-alpha-D-galactose [RHEA:13989]
Member: UDP-glucose 4-epimerase (EC 5.1.3.2). Genes: FD28_GL001349 (A0A0R1UPY9)
  UDP-alpha-D-glucose = UDP-alpha-D-galactose [RHEA:22168]
